Pathway: Steroid degradation - Shewanella psychrotolerans
KEGG pathway spsj00984
Organism: Shewanella psychrotolerans (Prokaryotes > Bacteria > other Gammaproteobacteria > Shewanella)
Derived from the reference map by orthology, which does not show that the pathway is active here.
Only part of this genome's gene assignments is listed here.
Class: Metabolism > Xenobiotics biodegradation and metabolism

Reactions
3-[(3aS,4S,5R,7aS)-5-Hydroxy-7a-methyl-1-oxooctahydro-1H-inden-4-yl]-3-oxopropanoyl-CoA => Acetyl-CoA + (3aS,4S,5R,7aS)-5-Hydroxy-7a-methyl-1-oxooctahydro-1H-indene-4-carboxyl-CoA. 3-[(3aS,4S,5R,7aS)-5-Hydroxy-7a-methyl-1-oxooctahydro-1H-inden-4-yl]-3-oxopropanoyl-CoA + CoA <=> (3aS,4S,5R,7aS)-5-Hydroxy-7a-methyl-1-oxooctahydro-1H-indene-4-carboxyl-CoA + Acetyl-CoA (R13479, EC 2.3.1.16). Catalysed by acetyl-CoA acyltransferase: fadA (K0I62_00085), fadI (K0I62_07075).
9-Carboxy-6-methyl-3,7-dioxononanoyl-CoA => Acetyl-CoA + 7-Carboxy-4-methyl-5-oxoheptanoyl-CoA. 9-Carboxy-6-methyl-3,7-dioxononanoyl-CoA + CoA <=> 7-Carboxy-4-methyl-5-oxoheptanoyl-CoA + Acetyl-CoA (R13483, EC 2.3.1.16). Catalysed by acetyl-CoA acyltransferase: fadA, fadI.
3,24-Dioxocholest-4-en-26-oyl-CoA => Propanoyl-CoA + 3-Oxochol-4-en-24-oyl-CoA. 3,24-Dioxocholest-4-en-26-oyl-CoA + CoA <=> 3-Oxochol-4-en-24-oyl-CoA + Propanoyl-CoA (R13467, EC 2.3.1.16). Catalysed by acetyl-CoA acyltransferase: fadA, fadI.
3,22-Dioxochol-4-en-24-oyl-CoA => Acetyl-CoA + 3-Oxopregnene-20-carboxyl-CoA. 3,22-Dioxochol-4-en-24-oyl-CoA + CoA <=> 3-Oxopregnene-20-carboxyl-CoA + Acetyl-CoA (R13471, EC 2.3.1.16). Catalysed by acetyl-CoA acyltransferase: fadA, fadI.
